L-isoleucine biosynthesis in Sphingobium chlorophenolicum L-1

Class: Amino-acid biosynthesis. Proteins placed by automatic annotation (unreviewed entries).

Sub-pathway: L-isoleucine from 2-oxobutanoate
Step 1 of 4: acetolactate synthase (EC 2.2.1.6). Genes: Sphch_0566 (F6EXX9), Sphch_0568 (F6EXY1)
  2 pyruvate + H(+) = (2S)-2-acetolactate + CO2 [RHEA:25249]
Step 2 of 4: ketol-acid reductoisomerase (NADP(+)) (EC 1.1.1.86); ketol-acid reductoisomerase [NAD(P)(+)] (EC 1.1.1.383). Genes: ilvC (Sphch_0565, F6EXX8)
  (2R)-2,3-dihydroxy-3-methylbutanoate + NADP(+) = (2S)-2-acetolactate + NADPH + H(+) [RHEA:22068]
  (2R,3R)-2,3-dihydroxy-3-methylpentanoate + NADP(+) = (S)-2-ethyl-2-hydroxy-3-oxobutanoate + NADPH + H(+) [RHEA:13493]
Step 3 of 4: dihydroxy-acid dehydratase (EC 4.2.1.9). Genes: ilvD (Sphch_2935, F6F267)
  (2R,3R)-2,3-dihydroxy-3-methylpentanoate = (S)-3-methyl-2-oxopentanoate + H2O [RHEA:27694]
  (2R)-2,3-dihydroxy-3-methylbutanoate = 3-methyl-2-oxobutanoate + H2O [RHEA:24809]
Step 4 of 4: branched-chain-amino-acid transaminase (EC 2.6.1.42). Genes: Sphch_2020 (F6EVD6)
  L-valine + 2-oxoglutarate = 3-methyl-2-oxobutanoate + L-glutamate [RHEA:24813]
  L-leucine + 2-oxoglutarate = 4-methyl-2-oxopentanoate + L-glutamate [RHEA:18321]
  L-isoleucine + 2-oxoglutarate = (S)-3-methyl-2-oxopentanoate + L-glutamate [RHEA:24801]
